Gut microbiome atlas model msp_0423: One carbon pool by folate
Organism: unclassified Oscillibacter (metagenomic species pangenome msp_0423)
14 reactions.
The model file names no subsystems; reactions are grouped by the subsystem or pathway that their identifiers have in BiGG, VMH, KEGG or MetaCyc, so a group may be only a fragment of its pathway.

- NADH + H+ + Dihydrofolate => NAD + Tetrahydrofolate in the cytosol. 5,6,7,8-Tetrahydrofolate:NAD+ oxidoreductase (EC 1.5.1.3), no gene assigned.
- ATP + Formate + Tetrahydrofolate => ADP + Phosphate + 10-Formyltetrahydrofolate in the cytosol. Formate:tetrahydrofolate ligase (ADP-forming) (EC 3.5.4.9, 6.3.4.3), no gene assigned.
- H2O + 5-10-Methenyltetrahydrofolate <=> H+ + 10-Formyltetrahydrofolate in the cytosol. 5,10-Methenyltetrahydrofolate 5-hydrolase(decyclizing) (EC 3.5.4.9, 6.3.4.3), no gene assigned.
- 10-Formyltetrahydrofolate + L-Methionyl-tRNA => H+ + Tetrahydrofolate + N-Formylmethionyl-tRNA in the cytosol. 10-Formyltetrahydrofolate:L-methionyl-tRNA N-formyltransferase (EC 2.1.2.9), no gene assigned.
- 2 NADP + Tetrahydrofolate => 2 NADPH + 2 H+ + Folate in the cytosol. dihydrofolate reductase (EC 1.5.1.3), no gene assigned.
- 2 NAD + Tetrahydrofolate <=> 2 NADH + 2 H+ + Folate in the cytosol. 5,6,7,8-Tetrahydrofolate:NAD+ oxidoreductase (EC 1.5.1.3), no gene assigned.
- NADPH + H+ + Dihydrofolate => NADP + Tetrahydrofolate in the cytosol. 5,6,7,8-Tetrahydrofolate:NADP+ oxidoreductase (EC 1.5.1.3), no gene assigned.
- NADP + 5-10-Methylenetetrahydrofolate <=> NADPH + 5-10-Methenyltetrahydrofolate in the cytosol. 5,10-methylenetetrahydrofolate:NADP+ oxidoreductase (EC 1.5.1.5), no gene assigned.
- H2O + 5-10-Methenyltetrahydrofolate + GAR => 2 H+ + Tetrahydrofolate + N-Formyl-GAR in the cytosol. rxn03005 (EC 2.1.2.2), no gene assigned.
- NADPH + H+ + 5-10-Methylenetetrahydrofolate => NADP + 5-Methyltetrahydrofolate in the cytosol. 5-methyltetrahydrofolate:NADP+ oxidoreductase (EC 1.5.1.20, 1.7.99.5), no gene assigned.
- NAD + Dihydrofolate => NADH + H+ + Folate in the cytosol. Dihydrofolate:NAD+ oxidoreductase (EC 1.5.1.3), no gene assigned.
- NADP + Dihydrofolate => NADPH + H+ + Folate in the cytosol. Dihydrofolate:NADP+ oxidoreductase (EC 1.5.1.3), no gene assigned.
- ATP + 5-Formyltetrahydrofolate => ADP + Phosphate + 5-10-Methenyltetrahydrofolate in the cytosol. 5-Formyltetrahydrofolate cyclo-ligase (ADP-forming) (EC 6.3.3.2), no gene assigned.
- NADH + H+ + 5-10-Methylenetetrahydrofolate => NAD + 5-Methyltetrahydrofolate in the cytosol. 5-methyltetrahydrofolate:NAD+ oxidoreductase (EC 1.5.1.20), no gene assigned.